Lipoprotein biosynthesis (signal peptide cleavage) in Snodgrassella alvi

Class: Protein modification. Proteins placed by automatic annotation (unreviewed entries).

Other members. Genes: lspA (BHC54_06605, A0A2N9X4W8)
